A KEGG organism pathway
Organism: Deferrivibrio metallireducens V6Fe1
Genes are placed on KEGG's reference pathway by orthology. The organism may not use every step.
Only part of this genome's gene assignments is listed here.

Reactions:
- Phosphoenolpyruvate => Pyruvate. ATP + Pyruvate <=> ADP + Phosphoenolpyruvate (R00200, EC 2.7.1.40). Catalysed by pyruvate kinase: pyk (DSN97_11470).
- Pyruvate => Oxaloacetate. ATP + Pyruvate + HCO3- <=> ADP + Orthophosphate + Oxaloacetate (R00344, EC 6.4.1.1). Catalysed by pyruvate carboxylase: DSN97_06680.
- Phosphoenolpyruvate => Pyruvate. Nucleoside triphosphate + Pyruvate <=> NDP + Phosphoenolpyruvate (R02320, EC 2.7.1.40). Catalysed by pyruvate kinase: pyk.

This pathway is Pyruvate metabolism - Deferrivibrio metallireducens V6Fe1.
KEGG pathway dmf00620
Class: Metabolism > Carbohydrate metabolism
